Lipid A biosynthesis in Paludibacterium paludis BCRC 80514

Genome GCF_018802605.1 (Betaproteobacteria); 9 of 9 orthologous groups present.

- LpxA, Acyl-[acyl carrier protein]--UDP-N-acetylglucosamine O-acyltransferase (COG1043; EC 2.3.1.129): JNO50_RS09345 (WP_189536074.1, 257 aa)
  a (3R)-hydroxyacyl-[ACP] + UDP-N-acetyl-alpha-D-glucosamine = a UDP-3-O-[(3R)-3-hydroxyacyl]-N-acetyl-alpha-D-glucosamine + holo-[ACP]
- LpxC, UDP-3-O-acyl-N-acetylglucosamine deacetylase (COG0774; EC 3.5.1.108): JNO50_RS18490 (WP_215796600.1, 303 aa)
  a UDP-3-O-[(3R)-3-hydroxyacyl]-N-acetyl-alpha-D-glucosamine + H2O = a UDP-3-O-[(3R)-3-hydroxyacyl]-alpha-D-glucosamine + acetate
- LpxD, UDP-3-O-[3-hydroxymyristoyl] glucosamine N-acyltransferase (COG1044; EC 2.3.1.191): JNO50_RS02840 (WP_189536597.1, 226 aa), JNO50_RS09335 (WP_189536078.1, 349 aa)
  a UDP-3-O-[(3R)-3-hydroxyacyl]-alpha-D-glucosamine + a (3R)-hydroxyacyl-[ACP] = a UDP-2-N,3-O-bis[(3R)-3-hydroxyacyl]-alpha-D-glucosamine + holo-[ACP] + H(+)
- LpxB, Lipid A disaccharide synthetase (COG0763; EC 2.4.1.182): JNO50_RS09350 (WP_189536072.1, 389 aa)
  a lipid X + a UDP-2-N,3-O-bis[(3R)-3-hydroxyacyl]-alpha-D-glucosamine = a lipid A disaccharide + UDP + H(+)
- LpxK, Tetraacyldisaccharide-1-P 4'-kinase (Lipid A 4'-kinase) (COG1663; EC 2.7.1.130): JNO50_RS15765 (WP_189529989.1, 335 aa)
  a lipid A disaccharide + ATP = a lipid IVA + ADP + H(+)
- KdsA, 3-deoxy-D-manno-octulosonic acid (KDO) 8-phosphate synthase (COG2877; EC 2.5.1.55): JNO50_RS04775 (WP_189535215.1, 284 aa), JNO50_RS07305 (WP_189535632.1, 281 aa)
  D-arabinose 5-phosphate + phosphoenolpyruvate + H2O = 3-deoxy-alpha-D-manno-2-octulosonate-8-phosphate + phosphate
- KdsB, CMP-2-keto-3-deoxyoctulosonic acid synthetase (COG1212; EC 2.7.7.38): JNO50_RS15755 (WP_189529993.1, 261 aa)
  3-deoxy-alpha-D-manno-oct-2-ulosonate + CTP = CMP-3-deoxy-beta-D-manno-octulosonate + diphosphate
- KdtA, 3-deoxy-D-manno-octulosonic-acid transferase (COG1519; EC 2.4.99.12;EC 2.4.99.13): JNO50_RS00640 (WP_189532771.1, 422 aa)
  a lipid IVA + CMP-3-deoxy-beta-D-manno-octulosonate = an alpha-Kdo-(2->6)-lipid IVA + CMP + H(+); an alpha-Kdo-(2->6)-lipid IVA + CMP-3-deoxy-beta-D-manno-octulosonate = an alpha-Kdo-(2->4)-alpha-Kdo-(2->6)-lipid IVA + CMP + H(+)
- LpxP, Palmitoleoyl-ACP: Kdo2-lipid-IV acyltransferase (COG1560; EC 2.3.1.242): JNO50_RS03430 (WP_189533296.1, 288 aa), JNO50_RS03435 (WP_189533294.1, 297 aa)
  (9Z)-hexadecenoyl-[ACP] + alpha-Kdo-(2->4)-alpha-Kdo-(2->6)-lipid IVA (E. coli) = (9Z)-hexadecenoyl-(Kdo)2-lipid IVA (E. coli) + holo-[ACP]
